Pentose phosphate pathway in Candidatus Criblamydia sequanensis CRIB-18

Class: Carbohydrate degradation. Proteins placed by automatic annotation (unreviewed entries).

Sub-pathway: D-ribose 5-phosphate from D-ribulose 5-phosphate (non-oxidative stage)
Step 1 of 1: ribose-5-phosphate isomerase (EC 5.3.1.6). Genes: rpiA (CSEC_0894, A0A090CYM5)
  aldehydo-D-ribose 5-phosphate = D-ribulose 5-phosphate [RHEA:14657]

Sub-pathway: D-glyceraldehyde 3-phosphate and beta-D-fructose 6-phosphate from D-ribose 5-phosphate and D-xylulose 5-phosphate (non-oxidative stage)
Step 2 of 3: transaldolase (EC 2.2.1.2). Genes: tal1 (CSEC_1147, A0A090D214)
  D-sedoheptulose 7-phosphate + D-glyceraldehyde 3-phosphate = D-erythrose 4-phosphate + beta-D-fructose 6-phosphate [RHEA:17053]

Sub-pathway: D-ribulose 5-phosphate from D-glucose 6-phosphate (oxidative stage)
Step 1 of 3: glucose-6-phosphate dehydrogenase (NADP(+)) (EC 1.1.1.49); glucose-6-phosphate dehydrogenase [NAD(P)(+)] (EC 1.1.1.363). Genes: zwf (CSEC_0774, A0A090D121)
  D-glucose 6-phosphate + NADP(+) = 6-phospho-D-glucono-1,5-lactone + NADPH + H(+) [RHEA:15841]
Step 2 of 3: 6-phosphogluconolactonase (EC 3.1.1.31). Genes: pgl (CSEC_0772, A0A090D1L6)
  6-phospho-D-glucono-1,5-lactone + H2O = 6-phospho-D-gluconate + H(+) [RHEA:12556]
Step 3 of 3: phosphogluconate dehydrogenase (NADP(+)-dependent, decarboxylating) (EC 1.1.1.44). Genes: gnd (CSEC_1860, A0A090D2V2)
  6-phospho-D-gluconate + NADP(+) = D-ribulose 5-phosphate + CO2 + NADPH [RHEA:10116]
